Vitamin B6 metabolism in Debaryomyces hansenii (strain ATCC 36239 / CBS 767 / JCM 1990 / NBRC 0083 / IGC 2968)
Subsystem of Path2Models BMID000000141580, a genome-scale metabolic model of Debaryomyces hansenii (strain ATCC 36239 / CBS 767 / JCM 1990 / NBRC 0083 / IGC 2968). It holds 14 reactions and 8 genes.
The model assigns no subsystems; reactions are grouped by the KEGG pathway of their KEGG reaction, so a group may be only a fragment of its pathway. Arrows are two-way because the pipeline did not curate directions.

reaction | equation | compartment | EC | gene rule | PMID
Pyridoxamine-5'-phosphate:oxygen oxidoreductase (deaminating) | H2O + pyridoxamine 5'-phosphate(1-) + dioxygen <-> NH4(+) + pyridoxal 5'-phosphate + hydrogen peroxide | intracellular | 1.4.3.5 | PDX3 [DEHA2F17050g] | -
Pyridoxamine:oxygen oxidoreductase (deaminating) | H2O + dioxygen + pyridoxaminium(1+) <-> NH4(+) + hydrogen peroxide + pyridoxal | intracellular | 1.4.3.5 | PDX3 [DEHA2F17050g] | -
ATP:pyridoxal 5'-phosphotransferase | H(+) + pyridoxal 5'-phosphate + ADP <-> ATP + pyridoxal | intracellular | 2.7.1.35 | BUD16 [DEHA2E06710g] or DEHA2F12342g | -
Pyridoxine:NADP+ 4-oxidoreductase | H(+) + pyridoxal + NADPH <-> pyridoxine + NADP(+) | intracellular | 1.1.1.65 | DEHA2A03036g or PDX3 [DEHA2F17050g] | -
ATP:pyridoxine 5'-phosphotransferase | H(+) + pyridoxine 5'-phosphate(2-) + ADP <-> ATP + pyridoxine | intracellular | 2.7.1.-, 2.7.1.35 | BUD16 [DEHA2E06710g] or DEHA2F12342g | -
Pyridoxine:oxygen oxidoreductase (deaminating) | dioxygen + pyridoxine <-> hydrogen peroxide + pyridoxal | intracellular | 1.1.3.12, 1.4.3.5 | PDX3 [DEHA2F17050g] or DEHA2A03036g | -
pyridoxal-5'-phosphate phosphohydrolase | pyridoxal + phosphate <-> pyridoxal 5'-phosphate + H2O | intracellular | 3.1.3.74 | BUD16 [DEHA2E06710g] or DEHA2F12342g | -
Pyridoxal 5-phosphate synthase | H(+) + pyridoxal 5'-phosphate + 3 H2O + L-glutamate + phosphate <-> D-ribulose 5-phosphate(2-) + L-glutamine zwitterion + D-glyceraldehyde 3-phosphate | intracellular | 4.3.3.6 | SNO1 [DEHA2F01342g] or SNZ1 [DEHA2F01364g] | -
Pyridoxine 5-phosphate:oxygen oxidoreductase | dioxygen + pyridoxine 5'-phosphate(2-) <-> pyridoxal 5'-phosphate + hydrogen peroxide | intracellular | 1.4.3.5 | PDX3 [DEHA2F17050g] | -
pyridoxine-5'-phosphate phosphohydrolase | H2O + pyridoxine 5'-phosphate(2-) <-> pyridoxine + phosphate | intracellular | 3.1.3.74 | BUD16 [DEHA2E06710g] or DEHA2F12342g | -
ATP:pyridoxal 5'-phosphotransferase | H(+) + pyridoxamine 5'-phosphate(1-) + ADP <-> ATP + pyridoxaminium(1+) | intracellular | 2.7.1.35 | BUD16 [DEHA2E06710g] or DEHA2F12342g | -
pyridoxamine-5'-phosphate phosphohydrolase | H2O + pyridoxamine 5'-phosphate(1-) <-> pyridoxaminium(1+) + phosphate | intracellular | 3.1.3.74 | BUD16 [DEHA2E06710g] or DEHA2F12342g | -
O-Phospho-4-hydroxy-L-threonine phospho-lyase (adding water) | H2O + 4-(phosphonooxy)-L-threonine <-> 4-hydroxy-L-threonine + phosphate | intracellular | 4.2.3.1 | THR4 [DEHA2F18986g] | -
O-Phospho-4-hydroxy-L-threonine:2-oxoglutarate aminotransferase | 2-oxoglutarate + 4-(phosphonooxy)-L-threonine <-> (R)-3-hydroxy-2-oxo-4-(phosphonatoooxy)butanoate + L-glutamate | intracellular | 2.6.1.52 | SER1 [DEHA2F02200g] | -